MapMan bin: Phytohormone action > jasmonic acid > perception and signal transduction > receptor complex > component COI
Species: Physcomitrium patens
Database: MapMan bin assignment (PLAZA 5.0)
Identifier: 11.7.2.1.1
Parent bin: Phytohormone action > jasmonic acid > perception and signal transduction > receptor complex

Genes assigned to this bin (4):
LOC112286832 LOC112292390 LOC112280194 LOC112294790
